2652276.4 (emmamglass/ProbioticsAndWomensHealth): Glycine, serine and threonine metabolism
Organism: Holdemanella porci
16 reactions and 18 genes.
The model file names no subsystems; reactions are grouped by the subsystem or pathway that their identifiers have in BiGG, VMH, KEGG or MetaCyc, so a group may be only a fragment of its pathway.
Gene identifiers with a prefix, such as fro:AALO17_11950, appear to be sequence matches in KEGG and can belong to other species.

- L-Allothreonine ⇌ Acetaldehyde + Glycine in the cytosol. Rxn0-5234.M.Chlamyexp.L-Allo-Threonine (EC 4.1.2.48, 4.1.2.49, 4.1.2.5), encoded by fro:AALO17_11950.
- L-Threonine ⇌ Glycine + Acetaldehyde in the cytosol. Threonine Aldolase (EC 4.1.2.5), encoded by fro:AALO17_11950.
- Ectoine + H2O ⇌ (2S)-2-acetamido-4-aminobutanoate in the cytosol. R09800 (EC 3.5.4.44), encoded by rel:REMIM1_PC00109 or bkw:BkAM31D_11445.
- L-Homoserine + NAD ⇌ L-Aspartate4-semialdehyde + NADH + H+ in the cytosol. Homoserine Dehydrogenase (EC 1.1.1.3), encoded by fro:AALO17_17530.
- NADP + L-Homoserine ⇌ NADPH + H+ + L-Aspartate4-semialdehyde in the cytosol. Homoserine Dehydrogenase (EC 1.1.1.3), encoded by fro:AALO17_17530.
- 4-Phospho-L-aspartate + NADPH + H+ ⇌ NADP + Phosphate + L-Aspartate4-semialdehyde in the cytosol. Aspartate-Semialdehyde Dehydrogenase (EC 1.2.1.11), encoded by fro:AALO17_17550 or kci:CKCE_0405.
- L-Glutamate + L-Aspartate4-semialdehyde ⇌ L-2,4-Diaminobutyrate + 2-Oxoglutarate in the cytosol. L-2,4-diaminobutyrate:2-oxoglutarate 4-aminotransferase (EC 2.6.1.-, 2.6.1.76), encoded by bma:BMAA1647.
- phosphoserine + 2-Oxoglutarate ⇌ 3-Phosphonooxypyruvate + L-Glutamate in the cytosol. 3Php Transaminase (EC 2.6.1.52), encoded by euc:EC1_15870.
- NAD + 3-Phosphoglycerate ⇌ NADH + H+ + 3-Phosphonooxypyruvate in the cytosol. Phosphoglycerate Dehydrogenase (EC 1.1.1.95), encoded by fro:AALO17_07300.
- ATP + L-Homoserine → O-Phospho-L-homoserine + ADP + H+ in the cytosol. ATP:L-homoserine O-phosphotransferase (EC 2.7.1.39), encoded by fro:AALO17_17510.
- H2O + O-Phospho-L-homoserine → Phosphate + L-Threonine in the cytosol. O-Phospho-L-homoserine phospho-lyase (adding water) (EC 4.2.3.1, 4.2.99.2), encoded by euc:EC1_19520.
- ATP + L-Aspartate ⇌ ADP + 4-Phospho-L-aspartate in the cytosol. Aspartate Kinase (EC 2.7.2.4), encoded by fro:AALO17_17540 or ciu:G4D55_01865.
- H2O + phosphoserine → Phosphate + L-Serine in the cytosol. L-O-Phosphoserine phosphohydrolase (EC 3.1.3.3), encoded by pcat:Pcatena_05720 or fpl:Ferp_0598.
- L-Serine + Indoleglycerol phosphate ⇌ H2O + L-Tryptophan + Glyceraldehyde3-phosphate in the cytosol. Tryptophan Synthase (EC 4.2.1.20), encoded by bprs:CK3_08580.
- L-Serine → NH3 + Pyruvate in the cytosol. L-Serine Ammonia-Lyase (EC 4.2.1.13, 4.3.1.17, 4.3.1.19), encoded by euc:EC1_07510.
- Sarcosine + H2O + O2 → Formaldehyde + H2O2 + Glycine in the cytosol. SARCOX-RXN (EC 1.5.3.1), encoded by ctc:CTC_02435.